One subsystem of EMBL GEMs Bacillus bataviensis LMG 21833, a genome-scale metabolic model of Bacillus bataviensis LMG 21833: 98 reactions and 63 genes.
The model file names no subsystems; reactions are grouped by the subsystem or pathway that their identifiers have in BiGG, VMH, KEGG or MetaCyc, so a group may be only a fragment of its pathway.

- 2',3'-Cyclic UMP + H2O => 3'-UMP + H+ in the periplasm. 2',3'-cyclic-nucleotide phosphodiesterase (UMP) (periplasm) (EC 3.1.4.16), encoded by WP_083865559.1.
- 3'-UMP + H2O => Phosphate + Uridine in the periplasm. 3'-nucleotidase (UMP) (periplasm) (EC 3.1.3.6), encoded by WP_083865559.1.
- 2',3'-Cyclic CMP + H2O => 3'-cmp + H+ in the periplasm. 2',3'-cyclic-nucleotide phosphodiesterase (CMP) (periplasm) (EC 3.1.4.16), encoded by WP_083865559.1.
- 3'-cmp + H2O => Cytidine + Phosphate in the periplasm. 3'-nucleotidase (CMP) (periplasm) (EC 3.1.3.6), encoded by WP_083865559.1.
- 2',3'-Cyclic AMP + H2O => 3'-AMP + H+ in the periplasm. 2',3'-cyclic-nucleotide phosphodiesterase (AMP) (periplasm) (EC 3.1.4.16), encoded by WP_083865559.1.
- 3'-AMP + H2O => Adenosine + Phosphate in the periplasm. 3'-nucleotidase (AMP) (periplasm) (EC 3.1.3.6), encoded by WP_083865559.1.
- 2',3'-Cyclic GMP + H2O => 3'-GMP + H+ in the periplasm. 2',3'-cyclic-nucleotide phosphodiesterase (GMP) (periplasm) (EC 3.1.4.16), encoded by WP_083865559.1.
- 3'-GMP + H2O => Guanosine + Phosphate in the periplasm. 3'-nucleotidase (GMP) (periplasm) (EC 3.1.3.6), encoded by WP_083865559.1.
- AMP + ATP <=> 2 ADP in the cytosol. Adenylate kinase (EC 2.7.4.3), encoded by WP_007085269.1.
- ATP => CAMP + Diphosphate in the cytosol. Adenylate cyclase (EC 4.6.1.1), no gene assigned.
- CAMP + H2O => AMP + H+ in the cytosol. 3',5'-cyclic-nucleotide phosphodiesterase (EC 3.1.4.53), encoded by WP_007085904.1.
- ATP + H+ + H2O => ITP + Ammonium in the cytosol. ATP amine hydrolysis (spontaneous) (EC 3.5.4.18), spontaneous (no gene).
- H2O + ITP => H+ + IDP + Phosphate in the cytosol. Nucleoside-triphosphatase (ITP) (EC 3.6.1.5), encoded by WP_007085821.1 or WP_007087790.1.
- H2O + ITP => H+ + IMP + Diphosphate in the cytosol. Nucleoside triphosphate pyrophosphorylase (itp) (EC 3.6.1.8), encoded by WP_007084193.1 or WP_007087328.1.
- H2O + IMP => Inosine + Phosphate in the cytosol. 5'-nucleotidase (IMP) (EC 3.1.3.5), encoded by WP_007087910.1.
- Inosine + Phosphate <=> Hypoxanthine + Alpha-D-Ribose 1-phosphate in the cytosol. Purine-nucleoside phosphorylase (Inosine) (EC 2.4.2.15), encoded by WP_007084941.1 or WP_007086914.1.
- H2O + Hypoxanthine + NAD+ => H+ + NADH + Xanthine in the cytosol. Hypoxanthine dehydrogenase (EC 1.17.1.4), encoded by WP_007084023.1 or WP_007086125.1 or WP_007086126.1 or WP_007086127.1 or WP_083865280.1 or (WP_007084024.1 and WP_007084025.1 and WP_007086823.1).
- Phosphate + Xanthosine <=> Alpha-D-Ribose 1-phosphate + Xanthine in the cytosol. Purine-nucleoside phosphorylase (Xanthosine) (EC 2.4.2.1), encoded by WP_007084941.1 or WP_007086914.1.
- Adenosine + Phosphate <=> Adenine + Alpha-D-Ribose 1-phosphate in the cytosol. Purine-nucleoside phosphorylase (Adenosine) (EC 2.4.2.1), encoded by WP_007084941.1 or WP_007086914.1.
- Adenine + H+ + H2O => Hypoxanthine + Ammonium in the cytosol. Adenine deaminase (EC 3.5.4.2), encoded by WP_007085074.1.
- Hypoxanthine + 5-Phospho-alpha-D-ribose 1-diphosphate => IMP + Diphosphate in the cytosol. Hypoxanthine phosphoribosyltransferase (Hypoxanthine) (EC 2.4.2.8), encoded by WP_007084203.1 or WP_083865535.1.
- Deoxyinosine + Phosphate <=> 2-Deoxy-D-ribose 1-phosphate + Hypoxanthine in the cytosol. Purine-nucleoside phosphorylase (Deoxyinosine) (EC 2.4.2.4), encoded by WP_007084941.1 or WP_007086914.1.
- Deoxyuridine + Phosphate <=> 2-Deoxy-D-ribose 1-phosphate + Uracil in the cytosol. Deoxyuridine phosphorylase (EC 2.4.2.4), encoded by WP_007084940.1.
- Deoxyadenosine + Phosphate <=> 2-Deoxy-D-ribose 1-phosphate + Adenine in the cytosol. Purine-nucleoside phosphorylase (Deoxyadenosine) (EC 2.4.2.1), encoded by WP_007084941.1 or WP_007086914.1.
- Deoxyguanosine + Phosphate <=> 2-Deoxy-D-ribose 1-phosphate + Guanine in the cytosol. Purine-nucleoside phosphorylase (Deoxyguanosine) (EC 2.4.2.4), encoded by WP_007084941.1 or WP_007086914.1.
- Phosphate + Thymidine <=> 2-Deoxy-D-ribose 1-phosphate + Thymine in the cytosol. Thymidine phosphorylase (EC 2.4.2.4), encoded by WP_007084940.1.
- Guanine + 5-Phospho-alpha-D-ribose 1-diphosphate => GMP + Diphosphate in the cytosol. Guanine phosphoribosyltransferase (EC 2.4.2.8), encoded by WP_007084203.1 or WP_007087709.1 or WP_083865535.1.
- ATP + GMP <=> ADP + GDP in the cytosol. Guanylate kinase (GMP:ATP) (EC 2.7.4.8), encoded by WP_007086306.1 or WP_007087849.1.
- GMP + H2O => Guanosine + Phosphate in the cytosol. 5'-nucleotidase (GMP) (EC 3.1.3.5), encoded by WP_007083311.1 or WP_007087910.1.
- Guanosine + Phosphate <=> Guanine + Alpha-D-Ribose 1-phosphate in the cytosol. Purine-nucleoside phosphorylase (Guanosine) (EC 2.4.2.15), encoded by WP_007084941.1 or WP_007086914.1.
- Phosphate + Uridine <=> Alpha-D-Ribose 1-phosphate + Uracil in the cytosol. Pyrimidine-nucleoside phosphorylase (uracil) (EC 2.4.2.3), encoded by WP_007084691.1 or WP_007084940.1.
- 5-Phospho-alpha-D-ribose 1-diphosphate + Uracil => Diphosphate + UMP in the cytosol. Uracil phosphoribosyltransferase (EC 2.4.2.9), encoded by WP_007086163.1 or WP_007086292.1.
- H2O + UMP => Phosphate + Uridine in the cytosol. 5'-nucleotidase (UMP) (EC 3.1.3.5), encoded by WP_007083311.1 or WP_007084058.1 or WP_007087910.1.
- ATP + Uridine => ADP + H+ + UMP in the cytosol. Uridine kinase  ATPUridine (EC 2.7.1.48), encoded by WP_007084710.1 or WP_040347394.1.
- ATP + UMP <=> ADP + UDP in the cytosol. UMP kinase (EC 2.7.4.4), encoded by WP_007084889.1 or WP_007087750.1.
- GTP + Uridine => GDP + H+ + UMP in the cytosol. Uridine kinase (GTP:Uridine) (EC 2.7.1.48), encoded by WP_007084710.1 or WP_040347394.1.
- Adenine + 5-Phospho-alpha-D-ribose 1-diphosphate => AMP + Diphosphate in the cytosol. Adenine phosphoribosyltransferase (EC 2.4.2.8), encoded by WP_007084181.1 or WP_007087709.1.
- H2O + NAD+ + Xanthine => H+ + NADH + Urate in the cytosol. Xanthine dehydrogenase (EC 1.17.1.4), encoded by WP_007084023.1 or WP_007086125.1 or WP_007086126.1 or WP_007086127.1 or WP_083865280.1 or (WP_007084024.1 and WP_007084025.1 and WP_007086823.1).
- 5-Phospho-alpha-D-ribose 1-diphosphate + Xanthine => Diphosphate + Xanthosine 5'-phosphate in the cytosol. Xanthine phosphoribosyltransferase (EC 2.4.2.8), encoded by WP_007087054.1.
- H2O + Xanthosine 5'-phosphate => Phosphate + Xanthosine in the cytosol. 5'-nucleotidase (XMP) (EC 3.1.3.5), encoded by WP_007083311.1 or WP_007087910.1.
- ATP + CMP <=> ADP + CDP in the cytosol. Cytidylate kinase (CMP) (EC 2.7.4.25), encoded by WP_007084889.1.
- ATP + CDP <=> ADP + CTP in the cytosol. Nucleoside-diphosphate kinase (ATP:CDP) (EC 2.7.4.6), encoded by WP_007084872.1.
- CTP + H2O => CDP + H+ + Phosphate in the cytosol. Nucleoside-triphosphatase (CTP) (EC 3.6.1.5), encoded by WP_007087790.1.
- CDP + Reduced thioredoxin => DCDP + H2O + Oxidized thioredoxin in the cytosol. Ribonucleoside-diphosphate reductase (CDP) (EC 1.17.4.1), encoded by WP_007087343.1 or WP_083865320.1 or (WP_007087309.1 and WP_007087310.1).
- ATP + DCMP <=> ADP + DCDP in the cytosol. Cytidylate kinase (dCMP) (EC 2.7.4.25), encoded by WP_007084889.1.
- ATP + DCDP <=> ADP + DCTP in the cytosol. Nucleoside-diphosphate kinase (ATP:dCDP) (EC 2.7.4.6), encoded by WP_007084872.1.
- DCTP + H2O => DCMP + H+ + Diphosphate in the cytosol. Nucleoside triphosphate pyrophosphorylase (dctp) (EC 3.6.1.65), encoded by WP_007083455.1 or WP_007084193.1.
- DCMP + H2O => Deoxycytidine + Phosphate in the cytosol. 5'-nucleotidase (dCMP) (EC 3.1.3.89), encoded by WP_007083311.1.
- Deoxycytidine + H+ + H2O => Deoxyuridine + Ammonium in the cytosol. Deoxycytidine deaminase (EC 3.5.4.5), encoded by WP_007087596.1.
- ATP + Deoxyuridine => ADP + DUMP + H+ in the cytosol. Deoxyuridine kinase (ATP:Deoxyuridine) (EC 2.7.1.21), encoded by WP_007087439.1.
- DUMP + H2O => Deoxyuridine + Phosphate in the cytosol. 5'-nucleotidase (dUMP) (EC 3.1.3.89), encoded by WP_007083311.1 or WP_007084058.1.
- DUMP + 5,10-Methylenetetrahydrofolate => 7,8-Dihydrofolate + DTMP in the cytosol. Thymidylate synthase (EC 2.1.1.45), encoded by WP_007084770.1.
- ATP + DTMP <=> ADP + DTDP in the cytosol. DTMP kinase (EC 2.7.4.9), encoded by WP_007088181.1.
- ATP + DTDP <=> ADP + DTTP in the cytosol. Nucleoside-diphosphate kinase (ATP:dTDP) (EC 2.7.4.6), encoded by WP_007084872.1.
- DTTP + H2O => DTMP + H+ + Diphosphate in the cytosol. Nucleoside triphosphate pyrophosphorylase (dttp) (EC 3.6.1.19), encoded by WP_007084193.1.
- DTMP + H2O => Phosphate + Thymidine in the cytosol. 5'-nucleotidase (dTMP) (EC 3.1.3.89), encoded by WP_007083311.1 or WP_007084058.1.
- ATP + Thymidine => ADP + DTMP + H+ in the cytosol. Thymidine kinase (ATP:thymidine) (EC 2.7.1.21), encoded by WP_007087439.1.
- ATP + DUMP <=> ADP + DUDP in the cytosol. Uridylate kinase (dUMP) (EC 2.7.4.9), encoded by WP_007084889.1 or WP_007087750.1 or WP_007088181.1.
- ATP + DUDP <=> ADP + DUTP in the cytosol. Nucleoside-diphosphate kinase (ATP:dUDP) (EC 2.7.4.6), encoded by WP_007084872.1.
- CTP + H2O => CMP + H+ + Diphosphate in the cytosol. Nucleoside triphosphate pyrophosphorylase (ctp) (EC 3.6.1.8), encoded by WP_007083455.1 or WP_007084193.1.
- CTP + Reduced thioredoxin => DCTP + H2O + Oxidized thioredoxin in the cytosol. Ribonucleoside triphosphate reductase  CTP (EC 1.17.4.2), encoded by WP_007084049.1 or WP_007087976.1.
- 2 GTP => 2 Diphosphate + Cyclic diguanosine monophosphate in the cytosol. Diguanylate cyclase, encoded by WP_007083600.1 or WP_007084275.1 or WP_007084628.1 or WP_007084990.1 or WP_007086621.1 or WP_007086653.1 or WP_007086951.1 or WP_007087424.1 or WP_007088126.1 or WP_083865303.1.
- GTP + H+ + H2O => Ammonium + XTP in the cytosol. GTP amine hydrolysis (spontaneous), spontaneous (no gene).
- H2O + XTP => H+ + Diphosphate + Xanthosine 5'-phosphate in the cytosol. Nucleoside triphosphate pyrophosphorylase (xtp) (EC 3.6.1.66), encoded by WP_007087328.1.
- H2O + 5-Phosphoguanylyl(3->5)guanosine => 2 GMP + H+ in the cytosol. Linear diguanylate phosphodiesterase, no gene assigned.
- ATP + GDP <=> ADP + GTP in the cytosol. Nucleoside-diphosphate kinase (ATP:GDP) (EC 2.7.4.6), encoded by WP_007084872.1.
- ATP + UDP <=> ADP + UTP in the cytosol. Nucleoside-diphosphate kinase (ATP:UDP) (EC 2.7.4.6), encoded by WP_007084872.1.
- H2O + UTP => H+ + Diphosphate + UMP in the cytosol. Nucleoside triphosphate pyrophosphorylase (utp) (EC 3.6.1.8), encoded by WP_007084193.1.
- Reduced thioredoxin + UTP => DUTP + H2O + Oxidized thioredoxin in the cytosol. Ribonucleoside triphosphate reductase  UTP (EC 1.17.4.2), encoded by WP_007084049.1 or WP_007087976.1.
- ATP + H+ + Nicotinate D-ribonucleotide <=> Deamino-NAD+ + Diphosphate in the cytosol. Nicotinate-nucleotide adenylyltransferase (EC 2.7.7.18), encoded by WP_007087675.1.
- CMP + H2O => Cytidine + Phosphate in the cytosol. 5'-nucleotidase (CMP) (EC 3.1.3.91), encoded by WP_007083311.1 or WP_007087910.1.
- Cytidine + H+ + H2O => Ammonium + Uridine in the cytosol. Cytidine deaminase (EC 3.5.4.5), encoded by WP_007087596.1.
- ATP + Cytidine => ADP + CMP + H+ in the cytosol. ATP:cytidine 5'-phosphotransferase (EC 2.7.1.48), encoded by WP_040347394.1.
- Cytidine + GTP => CMP + GDP + H+ in the cytosol. Cytidine kinase (GTP) (EC 2.7.1.48), encoded by WP_007084710.1 or WP_040347394.1.
- AMP + H2O => Adenosine + Phosphate in the cytosol. 5'-nucleotidase (AMP) (EC 3.1.3.5), encoded by WP_007083311.1 or WP_007087910.1.
- Adenosine + H+ + H2O => Inosine + Ammonium in the cytosol. Adenosine deaminase (EC 3.5.4.4), encoded by WP_007087855.1.
- Adenosine + ATP => ADP + AMP + H+ in the cytosol. Adenosine kinase (EC 2.7.1.74), encoded by WP_007085643.1.
- GTP + H2O => GDP + H+ + Phosphate in the cytosol. Nucleoside-triphosphatase (GTP) (EC 3.6.5.6), encoded by WP_007087790.1.
- GTP + H2O => GMP + H+ + Diphosphate in the cytosol. Nucleoside triphosphate pyrophosphorylase (gtp) (EC 3.6.1.8), encoded by WP_007084193.1 or WP_007086505.1.
- ATP + H2O => AMP + H+ + Diphosphate in the cytosol. Nucleoside triphosphate pyrophosphorylase (atp) (EC 3.6.1.8), encoded by WP_007084193.1.
- ADP + Reduced thioredoxin => DADP + H2O + Oxidized thioredoxin in the cytosol. Ribonucleoside-diphosphate reductase (ADP) (EC 1.17.4.1), encoded by WP_007087343.1 or WP_083865320.1 or (WP_007087309.1 and WP_007087310.1).
- ATP + DAMP <=> ADP + DADP in the cytosol. Deoxyadenylate kinase (EC 2.7.4.3), encoded by WP_007084850.1 or WP_007085269.1.
- ATP + DADP <=> ADP + DATP in the cytosol. Nucleoside-diphosphate kinase (ATP:dADP) (EC 2.7.4.6), encoded by WP_007084872.1.
- DATP + H+ + H2O => DITP + Ammonium in the cytosol. DATP amine hydrolysis (spontaneous), spontaneous (no gene).
- DITP + H2O => DIMP + H+ + Diphosphate in the cytosol. Nucleoside triphosphate pyrophosphorylase (ditp) (EC 3.6.1.66), encoded by WP_007084193.1 or WP_007087328.1.
- DIMP + H2O => Deoxyinosine + Phosphate in the cytosol. 5'-nucleotidase (dIMP), no gene assigned.
- DATP + H2O => DAMP + H+ + Diphosphate in the cytosol. Nucleoside triphosphate pyrophosphorylase (datp) (EC 3.6.1.19), encoded by WP_007084193.1.
- DAMP + H2O => Deoxyadenosine + Phosphate in the cytosol. 5'-nucleotidase (dAMP) (EC 3.1.3.89), encoded by WP_007083311.1.
- Deoxyadenosine + H+ + H2O => Deoxyinosine + Ammonium in the cytosol. Deoxyadenosine deaminase (EC 3.5.4.4), encoded by WP_007087855.1.
- ADP + Glutaredoxin (reduced) => DADP + Glutaredoxin (oxidized) + H2O in the cytosol. Ribonucleoside-diphosphate reductase (ADP) (glutaredoxin), no gene assigned.
- GDP + Reduced thioredoxin => DGDP + H2O + Oxidized thioredoxin in the cytosol. Ribonucleoside-diphosphate reductase (GDP) (EC 1.17.4.1), encoded by WP_007087343.1 or WP_083865320.1 or (WP_007087309.1 and WP_007087310.1).
- ATP + DGMP <=> ADP + DGDP in the cytosol. Deoxyguanylate kinase (dGMP:ATP) (EC 2.7.4.8), encoded by WP_007086306.1 or WP_007087849.1.
- ATP + DGDP <=> ADP + DGTP in the cytosol. Nucleoside-diphosphate kinase (ATP:dGDP) (EC 2.7.4.6), encoded by WP_007084872.1.
- DGTP + H2O => DGMP + H+ + Diphosphate in the cytosol. Nucleoside triphosphate pyrophosphorylase (dgtp) (EC 3.6.1.19), encoded by WP_007084193.1 or WP_007086505.1.
- DGMP + H2O => Deoxyguanosine + Phosphate in the cytosol. 5'-nucleotidase (dGMP) (EC 3.1.3.89), encoded by WP_007083311.1.
- Reduced thioredoxin + UDP => DUDP + H2O + Oxidized thioredoxin in the cytosol. Ribonucleoside-diphosphate reductase (UDP) (EC 1.17.4.1), encoded by WP_007087343.1 or WP_083865320.1 or (WP_007087309.1 and WP_007087310.1).
- ATP + Reduced thioredoxin => DATP + H2O + Oxidized thioredoxin in the cytosol. Ribonucleoside triphosphate reductase  ATP (EC 1.17.4.2), encoded by WP_007084049.1 or WP_007087976.1.
- GTP + Reduced thioredoxin => DGTP + H2O + Oxidized thioredoxin in the cytosol. Ribonucleoside triphosphate reductase  GTP (EC 1.17.4.2), encoded by WP_007084049.1 or WP_007087976.1.

Subsystem: Nucleotide Salvage Pathway